D-ribose degradation in Chromobacterium violaceum

Class: Carbohydrate metabolism. Proteins placed by automatic annotation (unreviewed entries).

Sub-pathway: D-ribose 5-phosphate from beta-D-ribopyranose
Step 1 of 2: D-ribose pyranase (EC 5.4.99.62). Genes: rbsD (CBW21_03785, A0A202BDZ8)
  beta-D-ribopyranose = beta-D-ribofuranose [RHEA:25432]
Step 2 of 2: ribokinase (EC 2.7.1.15). Genes: rbsK (CBW21_03780, A0A202BDY8)
  D-ribose + ATP = D-ribose 5-phosphate + ADP + H(+) [RHEA:13697]
